Ribosome 50S subunit in Thioflavicoccus mobilis 8321

Genome GCF_000327045.1 (Gammaproteobacteria); 33 of 33 orthologous groups present.

- RplA, Ribosomal protein L1 (COG0081): THIMO_RS13680 (WP_015281706.1, 231 aa)
- RplB, Ribosomal protein L2 (COG0090): THIMO_RS13615 (WP_015281693.1, 275 aa)
- RplC, Ribosomal protein L3 (COG0087): THIMO_RS13630 (WP_015281696.1, 217 aa)
- RplD, Ribosomal protein L4 (COG0088): THIMO_RS13625 (WP_015281695.1, 204 aa)
- RplE, Ribosomal protein L5 (COG0094): THIMO_RS13570 (WP_015281684.1, 179 aa)
- RplF, Ribosomal protein L6P/L9E (COG0097): THIMO_RS13555 (WP_015281681.1, 178 aa)
- RplI, Ribosomal protein L9 (COG0359): THIMO_RS07235 (WP_015280438.1, 149 aa)
- RplJ, Ribosomal protein L10 (COG0244): THIMO_RS13675 (WP_015281705.1, 175 aa)
- RplK, Ribosomal protein L11 (COG0080): THIMO_RS13685 (WP_015281707.1, 144 aa)
- RplL, Ribosomal protein L7/L12 (COG0222): THIMO_RS13670 (WP_015281704.1, 126 aa)
- RplM, Ribosomal protein L13 (COG0102): THIMO_RS05660 (WP_015280127.1, 142 aa)
- RplN, Ribosomal protein L14 (COG0093): THIMO_RS13580 (WP_015281686.1, 122 aa)
- RplO, Ribosomal protein L15 (COG0200): THIMO_RS13535 (WP_015281677.1, 144 aa)
- RplP, Ribosomal protein L16/L10AE (COG0197): THIMO_RS13595 (WP_015281689.1, 137 aa)
- RplQ, Ribosomal protein L17 (COG0203): THIMO_RS13500 (WP_015281670.1, 129 aa)
- RplR, Ribosomal protein L18 (COG0256): THIMO_RS13550 (WP_015281680.1, 118 aa)
- RplS, Ribosomal protein L19 (COG0335): THIMO_RS10195 (WP_015281020.1, 114 aa)
- RplT, Ribosomal protein L20 (COG0292): THIMO_RS13460 (WP_015281663.1, 120 aa)
- RplU, Ribosomal protein L21 (COG0261): THIMO_RS06290 (WP_015280253.1, 104 aa)
- RplV, Ribosomal protein L22 (COG0091): THIMO_RS13605 (WP_015281691.1, 110 aa)
- RplW, Ribosomal protein L23 (COG0089): THIMO_RS13620 (WP_015281694.1, 97 aa)
- RplX, Ribosomal protein L24 (COG0198): THIMO_RS13575 (WP_015281685.1, 105 aa)
- RplY, Ribosomal protein L25 (general stress protein Ctc) (COG1825): THIMO_RS14900 (WP_015281946.1, 206 aa)
- RpmA, Ribosomal protein L27 (COG0211): THIMO_RS06295 (WP_015280254.1, 85 aa)
- RpmB, Ribosomal protein L28 (COG0227): THIMO_RS03410 (WP_015279698.1, 78 aa)
- RpmC, Ribosomal protein L29 (COG0255): THIMO_RS13590 (WP_015281688.1, 66 aa)
- RpmD, Ribosomal protein L30/L7E (COG1841): THIMO_RS13540 (WP_041603775.1, 63 aa)
- RpmE, Ribosomal protein L31 (COG0254): THIMO_RS00375 (WP_015279105.1, 66 aa)
- RpmF, Ribosomal protein L32 (COG0333): THIMO_RS11400 (WP_015281253.1, 59 aa)
- RpmG, Ribosomal protein L33 (COG0267): THIMO_RS03405 (WP_015279697.1, 55 aa)
- RpmH, Ribosomal protein L34 (COG0230): THIMO_RS20400 (WP_083884619.1, 44 aa)
- RpmI, Ribosomal protein L35 (COG0291): THIMO_RS13465 (WP_015281664.1, 65 aa)
- RpmJ, Ribosomal protein L36 (COG0257): THIMO_RS13525 (WP_015281675.1, 37 aa)
